Drug metabolism in Bacillus vallismortis DV1 F 3
Subsystem of AGORA2 Bacillus vallismortis DV1 F 3, a genome-scale metabolic model of Bacillus vallismortis DV1 F 3, version 2.01. It holds 7 reactions and 9 genes.

- 5-Aminosalicylic Acid (Mesalamine) + Acetyl-CoA → N-Acetyl-5-Aminosalicylic Acid + CoA in the cytosol. 5-aminosalicylic acid acetylation, encoded by 1051502.3.1132_48.peg.
- O2 [extracellular space] + R788 (Fostamatinib) [extracellular space] → CO2 [extracellular space] + H+ [cytosol] + phosphate [cytosol] + R406 [extracellular space]. Glycerone Phosphate Phosphohydrolase (Fostamatinib), encoded by 1051502.3.1606.peg or 1051502.3.1697.peg or 1051502.3.3852.peg.
- Chloramphenicol + H+ + NADPH ⇌ H2O + NADP+ + Nitrosochloramphenicol in the cytosol. Chloramphenicol Microbiota nitroreduction, encoded by 1051502.3.2917.peg or 1051502.3.360.peg or 1051502.3.3865.peg or 1051502.3.3877.peg.
- Clonazepam + 3 H+ + 3 NADPH ⇌ 7-Aminoclonazepam + 2 H2O + 3 NADP+ in the cytosol. Clonazepam Microbiota nitroreduction, encoded by 1051502.3.2917.peg or 1051502.3.360.peg or 1051502.3.3865.peg or 1051502.3.3877.peg.
- Gemcitabine + H2O + H+ → 2,2-Difluorodeoxyuridine + Ammonium in the cytosol. Cytidine Deaminase (Gemcitabine), encoded by 1051502.3.3357.peg.
- Acetyl-CoA + Isoniazid ⇌ N-Acetylisoniazid + CoA in the cytosol. 5-aminosalicylic acid acetylation, encoded by 1051502.3.1132_48.peg.
- 3 H+ + 3 NADPH + Nitrazepam, Benzalin, Neozepam ⇌ 7-Amino Nitrozepam + 2 H2O + 3 NADP+ in the cytosol. Nitrazepam Microbiota nitroreduction, encoded by 1051502.3.2917.peg or 1051502.3.360.peg or 1051502.3.3865.peg or 1051502.3.3877.peg.